Organism: Aquilegia oxysepala
Source: MapMan bin assignment (PLAZA 5.0)

Genes assigned to this bin (2):
- Aqoxy3G00952
- Aqoxy3G03048

MapMan bin: External stimuli response > symbiont > symbiosis signalling pathway > infection-specific kinase (RINRK)
Identifier: 26.10.1.11
Parent bin: External stimuli response > symbiont > symbiosis signalling pathway
